Gut microbiome atlas model msp_0130: Glycine, serine and threonine metabolism
Organism: Candidatus Gastranaerophilales bacterium x14 (metagenomic species pangenome msp_0130)
17 reactions.
The model file names no subsystems; reactions are grouped by the subsystem or pathway that their identifiers have in BiGG, VMH, KEGG or MetaCyc, so a group may be only a fragment of its pathway.

- CoA + L-2-Amino-acetoacetate → Acetyl-CoA + Glycine in the cytosol. Succinyl-CoA:glycine C-succinyl-transferase(decarboxylating) (EC 2.3.1.29, 2.3.1.37), no gene assigned.
- 2-Oxoglutarate + Glycine ⇌ L-Glutamate + Glyoxalate in the cytosol. Glycine:2-oxoglutarate aminotransferase (EC 2.6.1.4), no gene assigned.
- Glyoxalate + L-Serine ⇌ Glycine + Hydroxypyruvate in the cytosol. L-Serine:glyoxylate aminotransferase (EC 2.6.1.45), no gene assigned.
- H2O + Glycine + 5-10-Methylenetetrahydrofolate ⇌ L-Serine + Tetrahydrofolate in the cytosol. 5,10-Methylenetetrahydrofolate:glycine hydroxymethyltransferase (EC 2.1.2.1), no gene assigned.
- L-Serine → NH3 + Pyruvate in the cytosol. L-serine ammonia-lyase (EC 4.2.1.13, 4.3.1.15, 4.3.1.17, 4.3.1.19), no gene assigned.
- Pyruvate + L-Serine ⇌ L-Alanine + Hydroxypyruvate in the cytosol. L-Serine:pyruvate aminotransferase (EC 2.6.1.51), no gene assigned.
- Tetrahydrofolate + S-Aminomethyldihydrolipoylprotein ⇌ NH3 + 5-10-Methylenetetrahydrofolate + Dihydrolipolprotein in the cytosol. S-aminomethyldihydrolipoylprotein:(6S)-tetrahydrofolate (EC 2.1.2.10), no gene assigned.
- NAD + Dihydrolipolprotein ⇌ NADH + H+ + Lipoylprotein in the cytosol. dihydrolipoylprotein:NAD+ oxidoreductase (EC 1.8.1.4), no gene assigned.
- Glycine + H+ + Lipoylprotein → CO2 + S-Aminomethyldihydrolipoylprotein in the cytosol. glycine:lipoylprotein oxidoreductase (decarboxylating and (EC 1.4.4.2), no gene assigned.
- ATP + L-Aspartate + H+ ⇌ ADP + 4-Phospho-L-aspartate in the cytosol. ATP:L-aspartate 4-phosphotransferase (EC 2.7.2.4), no gene assigned.
- NADP + Phosphate + L-Aspartate4-semialdehyde ⇌ NADPH + 4-Phospho-L-aspartate in the cytosol. L-Aspartate-4-semialdehyde:NADP+ oxidoreductase (phosphorylating) (EC 1.2.1.11), no gene assigned.
- H2O + Cystathionine ⇌ NH3 + L-Cysteine + 2-Oxobutyrate in the cytosol. L-Cystathionine Lysteine-lyase (deaminating) (EC 4.4.1.1), no gene assigned.
- NADH + H+ + 3-Phosphonooxypyruvate → NAD + 3-Phosphoglycerate in the cytosol. 3-Phospho-D-glycerate:NAD+ 2-oxidoreductase (EC 1.1.1.95), no gene assigned.
- H2O + Creatine → Urea + Sarcosine in the cytosol. Creatine amidinohydrolase (EC 3.5.3.3), no gene assigned.
- NADPH + H+ + L-Aspartate4-semialdehyde → NADP + L-Homoserine in the cytosol. L-Homoserine:NADP+ oxidoreductase (EC 1.1.1.3), no gene assigned.
- ATP + L-Homoserine → ADP + O-Phospho-L-homoserine in the cytosol. ATP:L-homoserine O-phosphotransferase (EC 2.7.1.39), no gene assigned.
- H2O + O-Phospho-L-homoserine → Phosphate + H+ + L-Threonine in the cytosol. O-Phospho-L-homoserine phospho-lyase (adding water) (EC 4.2.3.1, 4.2.99.2), no gene assigned.